A KEGG organism pathway
Organism: Anopheles funestus (African malaria mosquito) (Eukaryotes > Animals > Insects > Diptera)
Projected from a reference pathway through KEGG orthologs, so not all of it need apply to this organism.

## Interactions and regulation (reference wiring, genes placed by orthology)
  Key: -> activation, -| inhibition, => induced expression, =| repressed expression, --- binding, -+- dissociation, ..> indirect effect, -/- lost interaction, ... state change.
  Syb/125772296 [VAMP2] -> Syx1A
  Ykt6 -> the complex of Vti1b/Vti1a + 125770500 [STX8] + Syx7
  Bet1 -> the complex of Sec22 + Membrin + Syx5
  Sec22 -> the complex of Sec20 + Use1 + Syx18

## Genes
  Syx1A (125767288): syntaxin-1A isoform X1 [K04560]
  Syx7 (125771561): syntaxin-7 [K08488]
  Syx16 (125761357): syntaxin-16 [K08489]
  Syx5 (125766346): syntaxin-5 [K08490]
  Syx17 (125772160): syntaxin-17 [K08491]
  Syx18 (125768512): syntaxin-18 [K08492]
  Vti1b (125760585): uncharacterized protein LOC125760585 [K08493]
  Vti1a (125763587): vesicle transport through interaction with t-SNAREs homolog 1A [K08493]
  Gos28 (125762249): Golgi SNAP receptor complex member 1 [K08495]
  Membrin (125762745): probable Golgi SNAP receptor complex member 2 [K08496]
  Sec20 (125771267): vesicle transport protein SEC20 [K08497]
  125770396: syntaxin-6 [K08498]
  125770500: syntaxin-8 [K08501]
  Bet1 (125771659): BET1 homolog [K08504]
  Use1 (125768540): vesicle transport protein USE1 [K08507]
  125768510: synaptosomal-associated protein 29-like [K08509]
  Syb (125767299): synaptobrevin-1 isoform X1 [K13504]
  125772296: vesicle-associated membrane protein 2 isoform X1 [K13504]
  Vamp7 (125763020): vesicle-associated membrane protein 7 [K08515]
  Ykt6 (125761814): synaptobrevin homolog YKT6 [K08516]
  Sec22 (125771120): vesicle-trafficking protein SEC22b isoform X1 [K08517]

Name of this pathway: SNARE interactions in vesicular transport - Anopheles funestus (African malaria mosquito)
KEGG pathway afun04130
Class: Genetic Information Processing > Folding, sorting and degradation
